Organism: Thermomonospora curvata DSM 43183. Proteins placed by automatic annotation (unreviewed entries).

Sub-pathway: (S)-malate from fumarate
Step 1 of 1: fumarate hydratase (EC 4.2.1.2). Genes: fumC (Tcur_1078, D1A8G9)
  (S)-malate = fumarate + H2O [RHEA:12460]

Sub-pathway: isocitrate from oxaloacetate
Step 1 of 2: citrate synthase (unknown stereospecificity) (EC 2.3.3.16); citrate (Si)-synthase (EC 2.3.3.1). Genes: Tcur_1964 (D1ADS1)
  oxaloacetate + acetyl-CoA + H2O = citrate + CoA + H(+) [RHEA:16845]
Step 2 of 2: aconitate hydratase (EC 4.2.1.3). Genes: Tcur_1749 (D1AC57)
  citrate = D-threo-isocitrate [RHEA:10336]

Sub-pathway: succinyl-CoA from 2-oxoglutarate (dehydrogenase route)
Step 1 of 1: dihydrolipoyllysine-residue succinyltransferase (EC 2.3.1.61); oxoglutarate dehydrogenase (succinyl-transferring) (EC 1.2.4.2). Genes: Tcur_3675 (D1ACE9)
  N(6)-[(R)-dihydrolipoyl]-L-lysyl-[protein] + succinyl-CoA = N(6)-[(R)-S(8)-succinyldihydrolipoyl]-L-lysyl-[protein] + CoA [RHEA:15213]
  N(6)-[(R)-lipoyl]-L-lysyl-[protein] + 2-oxoglutarate + H(+) = N(6)-[(R)-S(8)-succinyldihydrolipoyl]-L-lysyl-[protein] + CO2 [RHEA:12188]

Sub-pathway: succinate from succinyl-CoA (ligase route)
Step 1 of 1: succinate--CoA ligase (ADP-forming) (EC 6.2.1.5); succinate--CoA ligase (GDP-forming) (EC 6.2.1.4). Genes: sucD (Tcur_4220, D1A294), sucC (Tcur_4221, D1A295)
  succinate + ATP + CoA = succinyl-CoA + ADP + phosphate [RHEA:17661]
  GTP + succinate + CoA = succinyl-CoA + GDP + phosphate [RHEA:22120]

Not placed at a step:
Other members. Genes: Tcur_0834 (D1A6E9)

Pathway: tricarboxylic acid cycle (carbohydrate metabolism) in Thermomonospora curvata DSM 43183.
